A KEGG organism pathway
Organism: Streptococcus sp. NPS 308 (Prokaryotes > Bacteria > Bacilli > Streptococcus)
Derived from the reference map by orthology, which does not show that the pathway is active here.

Reactions:
- L-Glutamate => L-Glutamyl 5-phosphate. ATP + L-Glutamate <=> ADP + L-Glutamyl 5-phosphate (R00239, EC 2.7.2.11). Catalysed by glutamate 5-kinase: proB (SNAG_1241).
- L-Glutamyl 5-phosphate => L-Glutamate 5-semialdehyde. L-Glutamate 5-semialdehyde + Orthophosphate + NADP+ <=> L-Glutamyl 5-phosphate + NADPH + H+ (R03313, EC 1.2.1.41). Catalysed by glutamate-5-semialdehyde dehydrogenase: proA (SNAG_1240).

The pathway described above: Carbapenem biosynthesis - Streptococcus sp. NPS 308
KEGG pathway strn00332
Class: Metabolism > Biosynthesis of other secondary metabolites
